Molybdopterin biosynthesis in Syntrophothermus lipocalidus DSM 12680

Class: Cofactor biosynthesis. Proteins placed by automatic annotation (unreviewed entries).

Member: molybdopterin molybdotransferase (EC 2.10.1.1). Genes: Slip_0566 (D7CKW5), Slip_0567 (D7CKW6)
  adenylyl-molybdopterin + molybdate = Mo-molybdopterin + AMP + H(+) [RHEA:35047]
Member: GTP 3',8-cyclase (EC 4.1.99.22). Genes: moaA (Slip_0568, D7CKW7)
  GTP + AH2 + S-adenosyl-L-methionine = (8S)-3',8-cyclo-7,8-dihydroguanosine 5'-triphosphate + 5'-deoxyadenosine + L-methionine + A + H(+) [RHEA:49576]
Member: cyclic pyranopterin monophosphate synthase (EC 4.6.1.17). Genes: moaC (Slip_0569, D7CKW8)
  (8S)-3',8-cyclo-7,8-dihydroguanosine 5'-triphosphate = cyclic pyranopterin phosphate + diphosphate [RHEA:49580]
